# Cationic antimicrobial peptide (CAMP) resistance - Brenneria nigrifluens
KEGG pathway bng01503
Organism: Brenneria nigrifluens (Prokaryotes > Bacteria > Enterobacteria > Brenneria)
Derived from the reference map by orthology, which does not show that the pathway is active here.
Class: Human Diseases > Drug resistance: antimicrobial

Interactions and regulation (reference wiring, genes placed by orthology)
Key: -> activation, -| inhibition, => induced expression, =| repressed expression, --- binding, -+- dissociation, ..> indirect effect, -/- lost interaction, ... state change.
C18G peptide -> phoQ
phoQ -> phoP
phoP => EH206_01000 [pagP]
sapA --- sapB
sapD --- sapB
sapF --- sapC
EH206_17395 [cutF] -> cpxA
cpxA -> cpxR
cpxR => amiB/EH206_17670 [amiABC]; EH206_08670 [ldtA_B_C_E]; degP; dsbA; EH206_02100 [PPIA]
EH206_07190 [acrA] group (EH206_07190 [acrA], EH206_14715 [acrA], EH206_16695 [acrA], EH206_18285 [acrA]) --- EH206_07195 [acrB]/EH206_14710 [acrB]/EH206_16700 [acrB]
the complex of EH206_07190 [acrA] group + EH206_07195 [acrB]/EH206_14710 [acrB]/EH206_16700 [acrB] --- tolC/EH206_19635 [tolC]
EH206_17445 [lpxA] -> KDO2-lipid A

Genes
phoQ (EH206_12055): two-component system sensor histidine kinase PhoQ [K07637; EC 2.7.13.3]
phoP (EH206_12050): two-component system response regulator PhoP [K07660]
EH206_22250: kdo(2)-lipid A phosphoethanolamine 7''-transferase [K12975; EC 2.7.8.42]
EH206_01000: phospholipid:lipid A palmitoyltransferase [K12973; EC 2.3.1.251]
sapA (EH206_09095): peptide ABC transporter substrate-binding protein SapA [K19226]
sapB (EH206_09090): peptide ABC transporter permease SapB [K19227]
sapC (EH206_09085): peptide ABC transporter permease SapC [K19228]
sapD (EH206_09080): peptide ABC transporter ATP-binding protein SapD [K19229]
sapF (EH206_09075): peptide ABC transporter ATP-binding protein SapF [K19230]
EH206_17395: hypothetical protein [K06079]
cpxA (EH206_21725): envelope stress sensor histidine kinase CpxA [K07640; EC 2.7.13.3]
cpxR (EH206_21730): envelope stress response regulator transcription factor CpxR [K07662]
EH206_17670: N-acetylmuramoyl-L-alanine amidase [K01448; EC 3.5.1.28]
amiB (EH206_02890): N-acetylmuramoyl-L-alanine amidase AmiB [K01448; EC 3.5.1.28]
EH206_08670: L,D-transpeptidase [K19236]
degP (EH206_05575): serine endoprotease DegP [K04771; EC 3.4.21.107]
dsbA (EH206_22355): thiol:disulfide interchange protein DsbA [K03673; EC 1.8.4.15]
EH206_02100: peptidylprolyl isomerase A [K03767; EC 5.2.1.8]
EH206_07190: efflux RND transporter periplasmic adaptor subunit [K03585]
EH206_14715: efflux RND transporter periplasmic adaptor subunit [K03585]
EH206_16695: efflux RND transporter periplasmic adaptor subunit [K03585]
EH206_18285: efflux RND transporter periplasmic adaptor subunit [K03585]
EH206_07195: multidrug efflux RND transporter permease subunit [K18138]
EH206_14710: multidrug efflux RND transporter permease subunit [K18138]
EH206_16700: multidrug efflux RND transporter permease subunit [K18138]
tolC (EH206_20655): outer membrane channel protein TolC [K12340]
EH206_19635: TolC family protein [K12340]
EH206_17445: acyl-ACP--UDP-N-acetylglucosamine O-acyltransferase [K00677; EC 2.3.1.129]
